Organism: Triticum dicoccoides
Source: MapMan bin assignment (PLAZA 5.0)

Genes assigned to this bin (6):
- LOC119285896 (novel plant SNARE 13-like)
- LOC119296175 (novel plant SNARE 13-like)
- LOC119328654 (novel plant SNARE 11-like)
- LOC119336841 (novel plant SNARE 11-like)
- LOC119353642 (novel plant SNARE 13-like)
- TRIDC2BG022640

MapMan bin: Vesicle trafficking > post-Golgi trafficking > target membrane fusion > membrane fusion complexes > Qb-type SNARE components > NPSN-group component
Identifier: 22.3.5.1.2.4
Parent bin: Vesicle trafficking > post-Golgi trafficking > target membrane fusion > membrane fusion complexes > Qb-type SNARE components
